One subsystem of EMBL GEMs Algibacter pectinivorans DSM 25730, a genome-scale metabolic model of Algibacter pectinivorans DSM 25730: 16 reactions and 8 genes.
The model file names no subsystems; reactions are grouped by the subsystem or pathway that their identifiers have in BiGG, VMH, KEGG or MetaCyc, so a group may be only a fragment of its pathway.

- L-Lysine + O2 => CO2 + H+ + H2O + 5-Aminopentanamide in the cytosol. Lysine oxygenase (EC 1.13.12.2), no gene assigned.
- H2O + 5-Aminopentanamide => 5-Aminopentanoate + Ammonia in the cytosol. APENTAMAH (EC 3.5.1.30), encoded by WP_092848278.1.
- 2-Oxoglutarate + 5-Aminopentanoate <=> L-Glutamate + 5-Oxopentanoate in the cytosol. 5-aminopentanoate:2-oxoglutarate aminotransferase (EC 2.6.1.48), no gene assigned.
- L-Glutamate + 2 Oxoadipate <=> 2-Oxoglutarate + L 2 Aminoadipate in the cytosol. 2 aminoadipate transaminase (EC 2.6.1.39), no gene assigned.
- H2O + NAD+ + 5-Oxopentanoate => 2 H+ + NADH + Glutarate in the cytosol. Glutarate-semialdehyde:NAD+ oxidoreductase (EC 1.2.1.20), encoded by WP_092847583.1 or WP_092850618.1.
- ATP + CoA + Glutarate => ADP + Phosphate + Glutaryl-CoA in the cytosol. Glutaryl-CoA synthetase (EC 6.2.1.6), encoded by WP_092850836.1.
- FAD + H+ + Glutaryl-CoA => Crotonoyl-CoA + CO2 + FADH2 in the cytosol. Glutaryl-CoA dehydrogenase (citosol) (EC 1.3.99.7), encoded by WP_092848181.1.
- L-Lysine <=> D-Lysine in the cytosol. Lysine racemase (EC 5.1.1.9), no gene assigned.
- Pyruvate + D-Lysine <=> D-Alanine + 6-Amino-2-oxohexanoate in the cytosol. D Lysinepyruvate aminotransferase, no gene assigned.
- 6-Amino-2-oxohexanoate <=> H2O + Delta1-Piperideine-2-carboxylate in the cytosol. PPD2CSPp spontaneous cyclization reaction, no gene assigned.
- H+ + NADPH + Delta1-Piperideine-2-carboxylate => NADP+ + L-Pipecolate in the cytosol. L PipecolateNADP 2 oxidoreductase (EC 1.5.1.21), no gene assigned.
- O2 + L-Pipecolate => H+ + Hydrogen peroxide + 2,3,4,5-Tetrahydropyridine-2-carboxylate in the cytosol. L Pipecolateoxygen 1 6 oxidoreductase (EC 1.5.3.7), no gene assigned.
- H+ + H2O + 2,3,4,5-Tetrahydropyridine-2-carboxylate <=> L 2 Aminoadipate 6 semialdehyde in the cytosol. AAPSAS (EC 1.2.1.31, 1.4.1.18), no gene assigned.
- H2O + NAD+ + L 2 Aminoadipate 6 semialdehyde => 2 H+ + NADH + L 2 Aminoadipate in the cytosol. L-aminoadipate-semialdehyde dehydrogenase (NADH) (EC 1.2.1.31), encoded by WP_092849637.1.
- H+ + 2 Oxoadipate + Lipoamide => CO2 + S-Glutaryldihydrolipoamide in the cytosol. 2 Oxoadipatelipoamde 2 oxidoreductase decarboxylating and acceptor succinylating (EC 1.2.4.2), encoded by WP_092848671.1.
- CoA + S-Glutaryldihydrolipoamide => Dihydrolipoamide + Glutaryl-CoA in the cytosol. Glutaryl CoAdihydrolipoamide S succinyltransferase (EC 2.3.1.61), encoded by WP_092848674.1.

Genes: WP_092849637.1, WP_092848278.1, WP_092850836.1, WP_092848674.1, WP_092848181.1, WP_092848671.1, WP_092847583.1, WP_092850618.1

Subsystem: Lysine metabolism